# Photosynthesis > photophosphorylation > cytochrome b6/f complex > component PetM/VII

Organism: Panicum hallii
Source: MapMan bin assignment (PLAZA 5.0)

Genes assigned to this bin (1):
- Pahal.9G074900

Identifier: 1.1.2.7
Parent bin: Photosynthesis > photophosphorylation > cytochrome b6/f complex
